MapMan bin: Nutrient uptake > nitrogen assimilation > nitrate assimilation > nitrate reductase
Species: Solanum tuberosum
Database: MapMan bin assignment (PLAZA 5.0)
Identifier: 25.1.3.1
Parent bin: Nutrient uptake > nitrogen assimilation > nitrate assimilation

Genes assigned to this bin (1):
- NR3 (NADH nitrate reductase)
